Cofactor and Prosthetic Group Biosynthesis in Gloeothece verrucosa PCC 7822
Subsystem of KBase model GCF_000147335.1, a genome-scale metabolic model of Gloeothece verrucosa PCC 7822. It holds 5 reactions and 13 genes.
The model file names no subsystems; reactions are grouped by the subsystem or pathway that their identifiers have in BiGG, VMH, KEGG or MetaCyc, so a group may be only a fragment of its pathway.

- S-Adenosyl-L-methionine + S + Dethiobiotin => L-Methionine + H+ + BIOT + 5'-Deoxyadenosine in the cytosol. Biotin synthase (EC 2.8.1.6), encoded by CYAN7822_RS01725 and CYAN7822_RS01240.
- NADH + H+ + 2-C-methyl-D-erythritol2-4-cyclodiphosphate => H2O + NAD + 1-Hydroxy-2-methyl-2-butenyl 4-diphosphate in the cytosol. 2C-methyl-D-erythritol 2,4 cyclodiphosphate dehydratase, encoded by CYAN7822_RS07550.
- S-Adenosyl-L-methionine + 2-Demethylmenaquinone 8 => S-Adenosyl-homocysteine + H+ + Menaquinone 8 in the cytosol. S-adenosylmethione:2-demethylmenaquinone methyltransferase, encoded by CYAN7822_RS12960.
- S-Adenosyl-L-methionine + 2 H+ + Cobalt-precorrin 2 <=> S-Adenosyl-homocysteine + Cobalt-precorrin 3 in the cytosol. Cobalt-precorrin-2 C(20)-methyltransferase (EC 2.1.1.151), encoded by CYAN7822_RS09765.
- ATP + L-Tyrosine + L-Cysteine + 1-deoxy-D-xylulose5-phosphate => H2O + CO2 + PPi + AMP + L-Alanine + 2 H+ + 4-Methyl-5--2-phosphoethyl-thiazole + 4-Hydroxy-benzylalcohol in the cytosol. thiazole phosphate synthesis, encoded by CYAN7822_RS00785 and CYAN7822_RS05360 and CYAN7822_RS10460 and CYAN7822_RS29065 and CYAN7822_RS24860 and CYAN7822_RS25415 and CYAN7822_RS04735 and CYAN7822_RS25375.

Genes: CYAN7822_RS01725, CYAN7822_RS01240, CYAN7822_RS07550, CYAN7822_RS12960, CYAN7822_RS00785, CYAN7822_RS05360, CYAN7822_RS10460, CYAN7822_RS29065, CYAN7822_RS24860, CYAN7822_RS25415, CYAN7822_RS04735, CYAN7822_RS25375, CYAN7822_RS09765